Thiamine diphosphate biosynthesis in Christensenella hongkongensis

Class: Cofactor biosynthesis. Proteins placed by automatic annotation (unreviewed entries).

Sub-pathway: thiamine phosphate from 4-amino-2-methyl-5-diphosphomethylpyrimidine and 4-methyl-5-(2-phosphoethyl)-thiazole
Step 1 of 1: thiamine phosphate synthase (EC 2.5.1.3). Genes: thiE (CHK_1534, A0A0M2NL41)
  2-(2-carboxy-4-methylthiazol-5-yl)ethyl phosphate + 4-amino-2-methyl-5-(diphosphooxymethyl)pyrimidine + 2 H(+) = thiamine phosphate + CO2 + diphosphate [RHEA:47848]
  2-[(2R,5Z)-2-carboxy-4-methylthiazol-5(2H)-ylidene]ethyl phosphate + 4-amino-2-methyl-5-(diphosphooxymethyl)pyrimidine + 2 H(+) = thiamine phosphate + CO2 + diphosphate [RHEA:47844]
  4-methyl-5-(2-phosphooxyethyl)-thiazole + 4-amino-2-methyl-5-(diphosphooxymethyl)pyrimidine + H(+) = thiamine phosphate + diphosphate [RHEA:22328]

Not placed at a step:
Member: tRNA uracil 4-sulfurtransferase (EC 2.8.1.4). Genes: thiI (CHK_1760, A0A0M2NE78)
  [ThiI sulfur-carrier protein]-S-sulfanyl-L-cysteine + a uridine in tRNA + 2 reduced [2Fe-2S]-[ferredoxin] + ATP + H(+) = [ThiI sulfur-carrier protein]-L-cysteine + a 4-thiouridine in tRNA + 2 oxidized [2Fe-2S]-[ferredoxin] + AMP + diphosphate [RHEA:24176]
  [ThiS sulfur-carrier protein]-C-terminal Gly-Gly-AMP + S-sulfanyl-L-cysteinyl-[cysteine desulfurase] + AH2 = [ThiS sulfur-carrier protein]-C-terminal-Gly-aminoethanethioate + L-cysteinyl-[cysteine desulfurase] + A + AMP + 2 H(+) [RHEA:43340]
Member: phosphomethylpyrimidine synthase (EC 4.1.99.17). Genes: thiC (CHK_1532, A0A0M2NLM9)
  5-amino-1-(5-phospho-beta-D-ribosyl)imidazole + S-adenosyl-L-methionine = 4-amino-2-methyl-5-(phosphooxymethyl)pyrimidine + CO + 5'-deoxyadenosine + formate + L-methionine + 3 H(+) [RHEA:24840]
Member: thiazole synthase (EC 2.8.1.10). Genes: thiG (CHK_1529, A0A0M2NL36)
  [ThiS sulfur-carrier protein]-C-terminal-Gly-aminoethanethioate + 2-iminoacetate + 1-deoxy-D-xylulose 5-phosphate = [ThiS sulfur-carrier protein]-C-terminal Gly-Gly + 2-[(2R,5Z)-2-carboxy-4-methylthiazol-5(2H)-ylidene]ethyl phosphate + 2 H2O + H(+) [RHEA:26297]
